A KEGG organism pathway
Organism: Parasalinivibrio latis (Prokaryotes > Bacteria > other Gammaproteobacteria > Parasalinivibrio)
Projected from a reference pathway through KEGG orthologs, so not all of it need apply to this organism.
Only part of this genome's gene assignments is listed here.

## Interactions and regulation (reference wiring, genes placed by orthology)
* Key: -> activation, -| inhibition, => induced expression, =| repressed expression, --- binding, -+- dissociation, ..> indirect effect, -/- lost interaction, ... state change.
* ptsI -> ptsH (phosphorylation)
* ptsH -> the complex of crr + ptsG; nagE; the complex of malX + crr; crr; the complex of treB + crr; the complex of agaV + agaE + agaW + agaF; agaF (phosphorylation)
* The complex of crr + ptsG is linked to D-Glucose 6-phosphate (relation type not given)
* nagE is linked to N-Acetyl-D-glucosamine 6-phosphate (relation type not given)
* The complex of malX + crr is linked to Maltose 6'-phosphate/D-Glucose 6-phosphate (relation type not given)
* crr is linked to Arbutin 6-phosphate/Salicin 6-phosphate/6-Phospho-beta-D-glucosyl-(1,4)-D-glucose (relation type not given)
* agaF is linked to D-Galactosamine 6-phosphate (relation type not given)
* The complex of agaV + agaE + agaW + agaF is linked to N-Acetyl-D-galactosamine 6-phosphate (relation type not given)
* crr is linked to N-Acetylmuramic acid 6-phosphate (relation type not given)
* The complex of treB + crr is linked to alpha,alpha'-Trehalose 6-phosphate (relation type not given)
* D-Glucose is linked to the complex of crr + ptsG (relation type not given)
* pfkB is linked to beta-D-Fructose 1,6-bisphosphate (relation type not given)
* N-Acetyl-D-glucosamine is linked to nagE (relation type not given)
* Maltose/D-Glucose is linked to the complex of malX + crr (relation type not given)
* Arbutin/Salicin/Cellobiose is linked to crr (relation type not given)
* N-Acetyl-D-galactosamine is linked to the complex of agaV + agaE + agaW + agaF (relation type not given)
* D-Galactosamine is linked to agaF (relation type not given)
* Nitrogen is linked to ptsN (relation type not given)
* alpha,alpha-Trehalose is linked to the complex of treB + crr (relation type not given)
* N-Acetylmuramate is linked to crr (relation type not given)

## Genes
* pfkB (NF212_11270): 1-phosphofructokinase [K00882; EC 2.7.1.56]
* agaF (NF212_12480): N-acetylgalactosamine PTS system EIIA component [K02744; EC 2.7.1.-]
* agaV (NF212_12495): N-acetylgalactosamine PTS system EIIB component [K02745; EC 2.7.1.-]
* agaW (NF212_12490): N-acetylgalactosamine PTS system EIIC component [K02746]
* agaE (NF212_12485): N-acetylgalactosamine PTS system EIID component [K02747]
* crr (NF212_13325): sugar PTS system EIIA component [K02777; EC 2.7.1.-]
* ptsG (NF212_00810): glucose PTS system EIICB or EIICBA component [K02779; EC 2.7.1.199]
* ptsG (NF212_10615): glucose PTS system EIICB or EIICBA component [K02779; EC 2.7.1.199]
* ptsH (NF212_13315): phosphocarrier protein HPr [K02784]
* malX (NF212_15970): maltose/glucose PTS system EIICB component [K02791; EC 2.7.1.199, 2.7.1.208]
* nagE (NF212_12095): N-acetylglucosamine PTS system EIICBA or EIICB component [K02804; EC 2.7.1.193]
* ptsN (NF212_01840): nitrogen PTS system EIIA component [K02806; EC 2.7.1.-]
* treB (NF212_10515): trehalose PTS system EIIBC or EIIBCA component [K02819; EC 2.7.1.201]
* ptsI (NF212_13320): phosphoenolpyruvate-protein phosphotransferase (PTS system enzyme I) [K08483; EC 2.7.3.9]

The pathway described above: Phosphotransferase system (PTS) - Parasalinivibrio latis
KEGG pathway plas02060
Class: Environmental Information Processing > Membrane transport
